Glycine biosynthesis in Trinickia soli

Class: Amino-acid biosynthesis. Proteins placed by automatic annotation (unreviewed entries).

Sub-pathway: glycine from L-serine
Step 1 of 1: glycine hydroxymethyltransferase (EC 2.1.2.1). Genes: glyA (C0Z19_13410, A0A2N7W4E3), glyA (C0Z19_05815, A0A2N7WCV4)
  (6R)-5,10-methylene-5,6,7,8-tetrahydrofolate + glycine + H2O = (6S)-5,6,7,8-tetrahydrofolate + L-serine [RHEA:15481]
